MapMan bin: Protein modification > protein folding > nascent polypeptide chaperone (TF)
Species: Lotus japonicus
Database: MapMan bin assignment (PLAZA 5.0)
Identifier: 18.13.3
Parent bin: Protein modification > protein folding

Genes assigned to this bin (1):
- LjContig00272g0018197
